AGORA2 Anaerococcus rubeinfantis DSM 101186: NAD metabolism
Organism: Anaerococcus rubeinfantis DSM 101186
13 reactions and 8 genes.

1. NAD Kinase (NADK), EC 2.7.1.23
   ATP + NAD+ -> ADP + H+ + NADP+  (cytosol)
   Genes: BN3265_RS05045

2. NAD kinase (dTTP) (NADK2), EC 2.7.1.23
   dTTP + NAD+ -> dTDP + H+ + NADP+  (cytosol)
   Genes: BN3265_RS05045

3. nicotinamide-nucleotide adenylyltransferase (NMNAT), EC 2.7.7.1, 2.7.7.18
   ATP + H+ + NMN -> NAD+ + Diphosphate  (cytosol)
   Genes: BN3265_RS04765

4. Purine-Nucleoside Phosphorylase (PNP), EC 2.4.2.-, 2.4.2.1
   phosphate + N-Ribosylnicotinamide <-> H+ + Nicotinamide + alpha-D-Ribose 1-phosphate  (cytosol)
   Genes: BN3265_RS04545

5. nicotinamidase (NNAM), EC 3.5.1.19
   H2O + Nicotinamide -> Nicotinate + Ammonium  (cytosol)
   Genes: BN3265_RS07820

6. nicotinic acid mononucleotide pyrophosphorylase (NAMNPP), EC 6.3.4.21
   ATP + H2O + Nicotinate + 5-Phospho-alpha-D-ribose 1-diphosphate -> ADP + Nicotinate D-ribonucleotide + phosphate + Diphosphate  (cytosol)
   Genes: BN3265_RS00575

7. Nicotinate-Nucleotide Adenylyltransferase (NNATr), EC 2.7.7.1, 2.7.7.18
   ATP + H+ + Nicotinate D-ribonucleotide -> Deamino-NAD+ + Diphosphate  (cytosol)
   Genes: BN3265_RS04765

8. NAD synthase (nh3) (NADS1), EC 6.3.1.5, 6.3.5.1
   ATP + Deamino-NAD+ + Ammonium -> AMP + H+ + NAD+ + Diphosphate  (cytosol)
   Genes: BN3265_RS06645

9. Nicotinate-nucleotide dimethylbenzimidazole phosphoribosyltransferase (NNDMBRT), EC 2.4.2.21
   5,6-Dimethylbenzimidazole + Nicotinate D-ribonucleotide -> N1-(5-Phospho-alpha-D-ribosyl)-5,6-dimethylbenzimidazole + H+ + Nicotinate  (cytosol)

10. NAPRTase (NAPRT), EC 2.4.2.11
   H+ + Nicotinate + 5-Phospho-alpha-D-ribose 1-diphosphate -> Nicotinate D-ribonucleotide + Diphosphate  (cytosol)
   Genes: BN3265_RS00575

11. Nicotinate D-Ribonucleotide Phosphohydrolase (NT5C), EC 3.1.3.-, 3.1.3.5
   H2O + Nicotinate D-ribonucleotide -> Nicotinate D-ribonucleoside + phosphate  (cytosol)
   Genes: BN3265_RS06885

12. nucleotide phosphatase (NP1_r), EC 2.4.2.1
   H+ + Nicotinate + alpha-D-Ribose 1-phosphate <-> Nicotinate D-ribonucleoside + phosphate  (cytosol)
   Genes: BN3265_RS04545

13. Nicotinamide-D-Ribonucleotide Amidohydrolase (r0527), EC 3.5.1.42
   H2O + NMN <-> Ammonium + Nicotinate D-ribonucleotide  (cytosol)
   Genes: BN3265_RS09035